# Glutathione metabolism - Sphingobacteriaceae bacterium GW460-11-11-14-LB5
KEGG pathway sbx00480
Organism: Sphingobacteriaceae bacterium GW460-11-11-14-LB5 (Prokaryotes > Bacteria > Bacteroidota > unclassified Sphingobacteriaceae)
Genes are placed on KEGG's reference pathway by orthology. The organism may not use every step.
Class: Metabolism > Metabolism of other amino acids

[Reactions]
L-Glutamate => gamma-L-Glutamyl-L-cysteine. ATP + L-Glutamate + L-Cysteine <=> ADP + Orthophosphate + gamma-L-Glutamyl-L-cysteine (R00894, EC 6.3.2.2). Catalysed by glutamate---cysteine ligase / carboxylate-amine ligase: CA265_23695.
5-Oxoproline => L-Glutamate. ATP + 5-Oxoproline + 2 H2O <=> ADP + Orthophosphate + L-Glutamate (R00251, EC 3.5.2.9). Catalysed by 5-oxoprolinase (ATP-hydrolysing) subunit A: CA265_10105.
Glutathione => Glutathione disulfide. Hydrogen peroxide + 2 Glutathione <=> Glutathione disulfide + 2 H2O (R00274, EC 1.11.1.9). Catalysed by glutathione peroxidase: CA265_14475, CA265_07120.
Glutathione => Cys-Gly + L-Glutamate. Glutathione + H2O <=> Cys-Gly + L-Glutamate (R00494, EC 3.4.19.13). Catalysed by gamma-glutamyltranspeptidase / glutathione hydrolase: CA265_06820, CA265_17620.
Cys-Gly => Glycine + L-Cysteine. Cys-Gly + H2O <=> L-Cysteine + Glycine (R00899, EC 3.4.11.2). Catalysed by aminopeptidase N: CA265_10095, CA265_19770.
Glutathione + L-Amino acid => (5-L-Glutamyl)-L-amino acid + Cys-Gly. Glutathione + L-Amino acid <=> Cys-Gly + (5-L-Glutamyl)-L-amino acid (R01262, EC 2.3.2.2). Catalysed by gamma-glutamyltranspeptidase / glutathione hydrolase: CA265_06820, CA265_17620.
R-S-Glutathione => R-S-Cysteinylglycine + L-Glutamate. R-S-Glutathione + H2O <=> R-S-Cysteinylglycine + L-Glutamate (R03916, EC 2.3.2.2). Catalysed by gamma-glutamyltranspeptidase / glutathione hydrolase: CA265_06820, CA265_17620.
R-S-Cysteinylglycine => S-Substituted L-cysteine + Glycine. R-S-Cysteinylglycine + H2O <=> S-Substituted L-cysteine + Glycine (R04951, EC 3.4.11.2). Catalysed by aminopeptidase N: CA265_10095, CA265_19770.
NADP+ => NADPH. Isocitrate + NADP+ <=> 2-Oxoglutarate + CO2 + NADPH + H+ (R00267, EC 1.1.1.42). Catalysed by isocitrate dehydrogenase: CA265_02350.
NADP+ => NADPH. 6-Phospho-D-gluconate + NADP+ <=> D-Ribulose 5-phosphate + CO2 + NADPH + H+ (R01528, EC 1.1.1.44). Catalysed by 6-phosphogluconate dehydrogenase: CA265_09810.
NADP+ => NADPH. beta-D-Glucose 6-phosphate + NADP+ <=> D-Glucono-1,5-lactone 6-phosphate + NADPH + H+ (R02736, EC 1.1.1.363, 1.1.1.49). Catalysed by glucose-6-phosphate 1-dehydrogenase: CA265_09815.
Putrescine => Spermidine. S-Adenosylmethioninamine + Putrescine <=> 5'-Methylthioadenosine + Spermidine (R01920, EC 2.5.1.16). Catalysed by spermidine synthase: CA265_03430.
Cadaverine => Aminopropylcadaverine. S-Adenosylmethioninamine + Cadaverine <=> 5'-Methylthioadenosine + Aminopropylcadaverine (R08359, EC 2.5.1.16). Catalysed by spermidine synthase: CA265_03430.
